Pathway: Fructose and mannose metabolism - Radiobacillus kanasensis
KEGG pathway rax00051
Organism: Radiobacillus kanasensis (Prokaryotes > Bacteria > Bacilli > Radiobacillus)
Genes are placed on KEGG's reference pathway by orthology. The organism may not use every step.
Class: Metabolism > Carbohydrate metabolism

Reactions:
D-Fructose 6-phosphate <=> D-Mannose 6-phosphate. D-Mannose 6-phosphate <=> D-Fructose 6-phosphate (R00772, EC 5.3.1.8). Catalysed by mannose-6-phosphate isomerase: manA (KO561_19825).
D-Fructose => D-Fructose 6-phosphate. ATP + D-Fructose <=> ADP + D-Fructose 6-phosphate (R00760, EC 2.7.1.4). Catalysed by fructokinase: KO561_18495.
D-Fructose 6-phosphate => D-Fructose 1,6-bisphosphate. ATP + D-Fructose 6-phosphate <=> ADP + D-Fructose 1,6-bisphosphate (R00756, EC 2.7.1.11). Catalysed by 6-phosphofructokinase 1: pfkA (KO561_12450).
D-Fructose 1,6-bisphosphate => D-Fructose 6-phosphate. D-Fructose 1,6-bisphosphate + H2O <=> D-Fructose 6-phosphate + Orthophosphate (R00762, EC 3.1.3.11). Catalysed by fructose-1,6-bisphosphatase II: glpX (KO561_07540), glpX (KO561_17540).
D-Fructose 1,6-bisphosphate <=> D-Glyceraldehyde 3-phosphate. D-Fructose 1,6-bisphosphate <=> Glycerone phosphate + D-Glyceraldehyde 3-phosphate (R01068, EC 4.1.2.13). Catalysed by fructose-bisphosphate aldolase, class II: KO561_17555.
D-Glyceraldehyde 3-phosphate <=> Glycerone phosphate (R01015, EC 5.3.1.1). Catalysed by triosephosphate isomerase (TIM): tpiA (KO561_14870).
D-Fructose 1-phosphate <=> Glycerone phosphate + D-Glyceraldehyde (R02568, EC 4.1.2.13). Catalysed by fructose-bisphosphate aldolase, class II: KO561_17555.
D-Fructose 1-phosphate => D-Fructose 1,6-bisphosphate. ATP + D-Fructose 1-phosphate <=> ADP + D-Fructose 1,6-bisphosphate (R13203, EC 2.7.1.56). Catalysed by 1-phosphofructokinase: pfkB (KO561_14810).
D-Fructose => D-Fructose 1-phosphate. Protein N(pi)-phospho-L-histidine + D-Fructose <=> Protein histidine + D-Fructose 1-phosphate (R03232, EC 2.7.1.202). Catalysed by fructose PTS system EIIBC or EIIC component: KO561_15720.
D-Sorbitol <=> D-Fructose. D-Sorbitol + NAD+ <=> D-Fructose + NADH + H+ (R00875, EC 1.1.1.14). Catalysed by L-iditol 2-dehydrogenase: KO561_01070, KO561_01080.
alpha-D-Glucose <=> D-Fructose (R00878, EC 5.3.1.5). Catalysed by xylose isomerase: xylA (KO561_16260).
D-Sorbitol => Sorbitol 6-phosphate. Protein N(pi)-phospho-L-histidine + D-Sorbitol <=> Protein histidine + Sorbitol 6-phosphate (R05820, EC 2.7.1.198). Catalysed by glucitol/sorbitol PTS system EIIB component: KO561_15575; glucitol/sorbitol PTS system EIIC component: KO561_15580.
D-Allose 6-phosphate <=> D-Allulose 6-phosphate (R09030, EC 5.3.1.6). Catalysed by ribose 5-phosphate isomerase B: rpiB (KO561_17465).
D-Mannitol 1-phosphate <=> D-Fructose 6-phosphate. D-Mannitol 1-phosphate + NAD+ <=> D-Fructose 6-phosphate + NADH + H+ (R00758, EC 1.1.1.17). Catalysed by mannitol-1-phosphate 5-dehydrogenase: KO561_18610.
Mannitol => D-Mannitol 1-phosphate. Protein N(pi)-phospho-L-histidine + Mannitol <=> Protein histidine + D-Mannitol 1-phosphate (R02704, EC 2.7.1.197). Catalysed by mannitol PTS system EIIA component: KO561_18615; mannitol PTS system EIICBA or EIICB component: KO561_18625.
